A KEGG organism pathway
Organism: Plasmodium brasilianum (Eukaryotes > Protists > Alveolates > Apicomplexans)
Projected from a reference pathway through KEGG orthologs, so not all of it need apply to this organism.

Reactions
- L-Arginine => L-Ornithine + Urea. L-Arginine + H2O <=> L-Ornithine + Urea (R00551, EC 3.5.3.1). Catalysed by arginase: MKS88_001855 (92369943).
- L-Glutamate <=> Ammonia. L-Glutamate + NAD+ + H2O <=> 2-Oxoglutarate + Ammonia + NADH + H+ (R00243, EC 1.4.1.2). Catalysed by glutamate dehydrogenase: MKS88_000554 (92368644).
- L-Glutamate <=> Ammonia. L-Glutamate + NADP+ + H2O <=> 2-Oxoglutarate + Ammonia + NADPH + H+ (R00248, EC 1.4.1.4). Catalysed by glutamate dehydrogenase (NADP+): MKS88_004930 (92373017), MKS88_005052 (92373139).
- 2-Oxoglutarate => L-Glutamate. L-Aspartate + 2-Oxoglutarate <=> Oxaloacetate + L-Glutamate (R00355, EC 2.6.1.1). Catalysed by aspartate aminotransferase, mitochondrial: MKS88_001216 (92369305).

This pathway is Arginine biosynthesis - Plasmodium brasilianum.
KEGG pathway pbrs00220
Class: Metabolism > Amino acid metabolism
